CTP biosynthesis via salvage pathway in Manacus vitellinus

Class: Pyrimidine metabolism. Proteins placed by automatic annotation (unreviewed entries).

Sub-pathway: CTP from cytidine
Step 1 of 3: uridine/cytidine kinase (EC 2.7.1.48). Genes: N305_11677 (A0A093PKK5)
  uridine + ATP = UMP + ADP + H(+) [RHEA:16825]
  cytidine + ATP = CMP + ADP + H(+) [RHEA:24674]
Step 1 of 3: uridine/cytidine kinase (EC 2.7.1.48). Genes: N305_07603 (A0A093PHG3), N305_08960 (A0A093PSQ4), N305_04498 (A0A093PXI5)
  cytidine + ATP = CMP + ADP + H(+) [RHEA:24674]
  uridine + ATP = UMP + ADP + H(+) [RHEA:16825]
